Transport in Labrenzia suaedae DSM 22153
Subsystem of EMBL GEMs Labrenzia suaedae DSM 22153, a genome-scale metabolic model of Labrenzia suaedae DSM 22153. It holds 81 reactions and 97 genes.
The model file names no subsystems; reactions are grouped by the subsystem or pathway that their identifiers have in BiGG, VMH, KEGG or MetaCyc, so a group may be only a fragment of its pathway.

- H+ [extracellular space] + 2-Phosphoglycolate [extracellular space] <-> 2-Phosphoglycolate [cytosol] + H+ [cytosol]. 2 Phosphoglycolate transport inout via proton symport, no gene assigned.
- 3'-AMP [extracellular space] + H+ [extracellular space] <-> H+ [cytosol] + 3'-AMP [cytosol]. 3  AMP transport inout via proton symport, no gene assigned.
- 3'-cmp [extracellular space] + H+ [extracellular space] <-> H+ [cytosol] + 3'-cmp [cytosol]. 3  CMP transport in via proton symport, no gene assigned.
- 3'-GMP [extracellular space] + H+ [extracellular space] <-> H+ [cytosol] + 3'-GMP [cytosol]. Guanosine 3  phsophate transport inout via proton symport, no gene assigned.
- 3'-UMP [extracellular space] + H+ [extracellular space] <-> H+ [cytosol] + 3'-UMP [cytosol]. 3  UMP transport in via proton symport, no gene assigned.
- 4-Hydroxy-L-threonine [extracellular space] <-> 4-Hydroxy-L-threonine [periplasm]. 4-hydroxy-L-threonine transport, encoded by WP_073010050.1.
- 5-Methylthio-D-ribose [extracellular space] + H+ [extracellular space] <-> 5-Methylthio-D-ribose [cytosol] + H+ [cytosol]. 5 Methylthio D ribose transport inout via proton symport, no gene assigned.
- ATP [cytosol] + H2O [cytosol] + L-Alanine [extracellular space] -> ADP [cytosol] + L-Alanine [cytosol] + H+ [cytosol] + Phosphate [cytosol]. L-alanine transport via ABC system, encoded by WP_073008316.1 and WP_073009586.1 and WP_073015274.1 and WP_073015275.1 and WP_073015278.1.
- ATP [cytosol] + H2O [cytosol] + L-Arabinose [extracellular space] -> ADP [cytosol] + L-Arabinose [cytosol] + H+ [cytosol] + Phosphate [cytosol]. L-arabinose transport via ABC system (EC 3.6.3.17), encoded by WP_073011259.1 and WP_073014966.1 and WP_073014967.1.
- ATP [cytosol] + H2O [cytosol] + Butanesulfonate [extracellular space] -> ADP [cytosol] + H+ [cytosol] + Phosphate [cytosol] + Butanesulfonate [cytosol]. Butanesulfonate transport via ABC system, encoded by WP_073009167.1 and WP_073013881.1 and WP_073013945.1.
- ATP [cytosol] + Calcium [cytosol] + H2O [cytosol] -> ADP [cytosol] + H+ [cytosol] + Phosphate [cytosol] + Calcium [extracellular space]. Calcium efflux  via ABC system (EC 3.6.3, 3.6.3.8), encoded by WP_084082174.1.
- Cadmium [cytosol] + H+ [extracellular space] + Potassium [extracellular space] -> H+ [cytosol] + Potassium [cytosol] + Cadmium [extracellular space]. Cadminum transport out via antiport, no gene assigned.
- ATP [cytosol] + H2O [cytosol] + Choline sulfate [extracellular space] -> ADP [cytosol] + H+ [cytosol] + Phosphate [cytosol] + Choline sulfate [cytosol]. Choline sulfate transport in via ABC system, no gene assigned.
- Citrate [extracellular space] + H+ [extracellular space] + Nickel [extracellular space] -> Citrate [cytosol] + H+ [cytosol] + Nickel [cytosol]. Citrate transport in via Ni complex, no gene assigned.
- H+ [extracellular space] + Chromate [cytosol] -> H+ [cytosol] + Chromate [extracellular space]. Chromate transport out via proton antiport, no gene assigned.
- ATP [cytosol] + Cu2+ [cytosol] + H2O [cytosol] -> ADP [cytosol] + H+ [cytosol] + Phosphate [cytosol] + Cu2+ [extracellular space]. Copper export via ATPase (EC 3.6.3.4), encoded by WP_073012865.1.
- H+ [extracellular space] + Diacetyl [cytosol] -> H+ [cytosol] + Diacetyl [extracellular space]. Diacetyl transport out via proton antiport, no gene assigned.
- D-Alanine [extracellular space] + H+ [extracellular space] <-> D-Alanine [cytosol] + H+ [cytosol]. D-alanine transport via proton symport, encoded by WP_073014710.1.
- H+ [extracellular space] + D-Serine [extracellular space] <-> H+ [cytosol] + D-Serine [cytosol]. D-serine transport via proton symport, no gene assigned.
- 1-deoxy-D-xylulose [extracellular space] <-> 1-deoxy-D-xylulose [periplasm]. 1-deoxy-d-xyluose transport, encoded by WP_073010050.1.
- ATP [cytosol] + H2O [cytosol] + Ethanesulfonate [extracellular space] -> ADP [cytosol] + H+ [cytosol] + Phosphate [cytosol] + Ethanesulfonate [cytosol]. Ethanesulfonate transport via ABC system, encoded by WP_073009167.1 and WP_073013881.1 and WP_073013945.1.
- ATP [cytosol] + H2O [cytosol] + Fe2+ [extracellular space] -> ADP [cytosol] + Fe2+ [cytosol] + H+ [cytosol] + Phosphate [cytosol]. Iron (II) transport via ABC system, encoded by WP_073007834.1 or (WP_073013185.1 and WP_073013231.1).
- ATP [cytosol] + H2O [cytosol] + Fe3+ [extracellular space] -> ADP [cytosol] + Fe3+ [cytosol] + H+ [cytosol] + Phosphate [cytosol]. Iron (III) transport via ABC system (EC 3.6.3.30), encoded by WP_073013185.1 and WP_073013231.1.
- H+ [extracellular space] + Folate [extracellular space] <-> H+ [cytosol] + Folate [cytosol]. Folate transport via proton simport, no gene assigned.
- Phosphoenolpyruvate [cytosol] + D-Fructose [extracellular space] -> D-Fructose 1-phosphate [cytosol] + Pyruvate [cytosol]. D-fructose transport via PEP:Pyr PTS, encoded by WP_073007881.1 or (WP_073007662.1 and WP_073007881.1 and WP_073014852.1).
- D-Fructose [periplasm] + H+ [periplasm] -> D-Fructose [cytosol] + H+ [cytosol]. D-fructose transport in via proton symport (periplasm), no gene assigned.
- D-Galactonate [extracellular space] + H+ [extracellular space] <-> D-Galactonate [cytosol] + H+ [cytosol]. D-galactonate transport via proton symport, reversible, no gene assigned.
- H+ [extracellular space] + D Galactarate [extracellular space] -> H+ [cytosol] + D Galactarate [cytosol]. Galactarate transport in via proton symport, no gene assigned.
- D-Galactose [extracellular space] + H+ [extracellular space] -> D-Galactose [cytosol] + H+ [cytosol]. D galactose transport in via proton symport, encoded by WP_084082042.1.
- D-Galacturonate [extracellular space] + H+ [extracellular space] <-> D-Galacturonate [cytosol] + H+ [cytosol]. D-galacturonate transport via proton symport, reversible, encoded by WP_073013802.1.
- ATP [cytosol] + H2O [cytosol] + D-Glucose [extracellular space] -> ADP [cytosol] + D-Glucose [cytosol] + H+ [cytosol] + Phosphate [cytosol]. D-glucose transport via ABC system (EC 3.6.3.17), encoded by WP_073007746.1 and WP_073015268.1 and WP_084082140.1.
- D-Glucuronate [extracellular space] + H+ [extracellular space] <-> D-Glucuronate [cytosol] + H+ [cytosol]. D-glucuronate transport via proton symport, reversible, encoded by WP_073013802.1.
- ATP [cytosol] + H2O [cytosol] + L-Glutamine [extracellular space] -> ADP [cytosol] + L-Glutamine [cytosol] + H+ [cytosol] + Phosphate [cytosol]. L-glutamine transport via ABC system (EC 3.6.3.21), encoded by WP_073014071.1 and WP_073015020.1 and WP_073015096.1.
- ATP [cytosol] + H2O [cytosol] + L-Glutamate [extracellular space] -> ADP [cytosol] + L-Glutamate [cytosol] + H+ [cytosol] + Phosphate [cytosol]. L-glutamate transport via ABC system (EC 3.6.3.21), encoded by WP_073015019.1 and WP_073015096.1.
- ATP [cytosol] + H2O [cytosol] + Glycine [periplasm] -> ADP [cytosol] + Glycine [cytosol] + H+ [cytosol] + Phosphate [cytosol]. Glycine transport via ABC system, encoded by WP_073015450.1 and WP_073015451.1 and WP_073015452.1 and WP_084082192.1.
- Glycine betaine [extracellular space] + H+ [extracellular space] <-> Glycine betaine [cytosol] + H+ [cytosol]. Glycine betaine transport via proton symport, reversible, encoded by WP_073012905.1.
- ATP [cytosol] + H2O [cytosol] + Glycerol 3-phosphate [extracellular space] -> ADP [cytosol] + Glycerol 3-phosphate [cytosol] + H+ [cytosol] + Phosphate [cytosol]. Sn-Glycerol 3-phosphate transport via ABC system (EC 3.6.3.20), encoded by (WP_073013318.1 and WP_073013323.1 and WP_084081948.1) or (WP_073007736.1 and WP_073007739.1 and WP_073007742.1 and WP_073007746.1).
- Carbonic acid [extracellular space] <-> Carbonic acid [cytosol]. H2CO3TP, no gene assigned.
- H+ [periplasm] + Hexadecanoate (n-C16:0) [periplasm] -> H+ [cytosol] + Hexadecanoate (n-C16:0) [cytosol]. Hexadecanoate transport via proton symport, encoded by WP_073012408.1 or WP_073014742.1.
- ATP [cytosol] + H2O [cytosol] + Hexanesulfonate [extracellular space] -> ADP [cytosol] + H+ [cytosol] + Phosphate [cytosol] + Hexanesulfonate [cytosol]. Hexanesulfonate transport via ABC system, encoded by WP_073009167.1 and WP_073013881.1 and WP_073013945.1.
- Hg2+ [extracellular space] <-> Hg2+ [cytosol]. Mercury transport, no gene assigned.
- Indole 3 acetaldehyde [cytosol] <-> Indole 3 acetaldehyde [extracellular space]. Indoleacetaldehyde transport  extracellular, no gene assigned.
- ATP [cytosol] + H2O [cytosol] + L-Isoleucine [extracellular space] -> ADP [cytosol] + H+ [cytosol] + L-Isoleucine [cytosol] + Phosphate [cytosol]. L-isoleucine transport via ABC system, encoded by WP_073008316.1 and WP_073009586.1 and WP_073015274.1 and WP_073015275.1 and WP_073015278.1.
- H+ [extracellular space] + Myo-Inositol [extracellular space] <-> H+ [cytosol] + Myo-Inositol [cytosol]. Inositol transport in via proton symport, no gene assigned.
- ATP [cytosol] + H2O [cytosol] + Isethionate [extracellular space] -> ADP [cytosol] + H+ [cytosol] + Phosphate [cytosol] + Isethionate [cytosol]. Isethionate transport via ABC system, encoded by WP_073009167.1 and WP_073013881.1 and WP_073013945.1.
- Potassium [extracellular space] -> Potassium [cytosol]. Potassium transport via uniport (facilitated diffusion), encoded by WP_073012242.1.
- ATP [cytosol] + H2O [cytosol] + Lactose [extracellular space] -> ADP [cytosol] + H+ [cytosol] + Lactose [cytosol] + Phosphate [cytosol]. Lactose transport via ABC system (import), encoded by (WP_073009417.1 and WP_073009419.1 and WP_073009422.1) or (WP_073013852.1 and WP_073015000.1 and WP_084082020.1).
- ATP [cytosol] + H2O [cytosol] + L-Leucine [extracellular space] -> ADP [cytosol] + H+ [cytosol] + L-Leucine [cytosol] + Phosphate [cytosol]. L-leucine transport via ABC system, encoded by (WP_073008316.1 and WP_073009586.1 and WP_073015274.1 and WP_073015275.1 and WP_073015278.1) or (WP_073009589.1 and WP_073012101.1 and WP_073012104.1 and WP_073012107.1 and WP_073012110.1).
- L-Lysine [cytosol] + H+ [extracellular space] -> H+ [cytosol] + L-Lysine [extracellular space]. L lysine transport out via proton antiport reversible, encoded by WP_073007595.1.
- H+ [extracellular space] + D-Malate [extracellular space] -> H+ [cytosol] + D-Malate [cytosol]. D malate transport in via proton symport, no gene assigned.
- ATP [cytosol] + H2O [cytosol] + Maltose [extracellular space] -> ADP [cytosol] + H+ [cytosol] + Maltose [cytosol] + Phosphate [cytosol]. Maltose transport via ABC system (EC 3.6.3.19), encoded by WP_073007746.1 and WP_073015268.1 and WP_084082140.1.
- ATP [cytosol] + H2O [cytosol] + Maltoheptaose [extracellular space] -> ADP [cytosol] + H+ [cytosol] + Maltoheptaose [cytosol] + Phosphate [cytosol]. MALTHPabc, encoded by WP_073007746.1 and WP_073015268.1 and WP_084082140.1.
- ATP [cytosol] + H2O [cytosol] + Mannotriose (beta-1,4) [extracellular space] -> ADP [cytosol] + H+ [cytosol] + Phosphate [cytosol] + Mannotriose (beta-1,4) [cytosol]. Mannotriose transport via ABC transporter, no gene assigned.
- Magnesium [extracellular space] -> Magnesium [cytosol]. Magnesium transport in/out via permease (no H+), encoded by WP_073011775.1 or WP_084082005.1.
- ATP [cytosol] + H2O [cytosol] + Mn2+ [extracellular space] -> ADP [cytosol] + H+ [cytosol] + Mn2+ [cytosol] + Phosphate [cytosol]. Manganese transport via ABC system (EC 3.6.3.35), encoded by WP_073014821.1.
- ATP [cytosol] + H2O [cytosol] + Methanesulfonate [extracellular space] -> ADP [cytosol] + H+ [cytosol] + Methanesulfonate [cytosol] + Phosphate [cytosol]. Methanesulfonate transport via ABC system, encoded by WP_073009167.1 and WP_073013881.1 and WP_073013945.1.
- Sodium [cytosol] + 2 H+ [extracellular space] -> 2 H+ [cytosol] + Sodium [extracellular space]. Sodium proton antiporter (H:NA is 2), encoded by WP_073015549.1.
- H+ [periplasm] + Ammonium [periplasm] -> H+ [cytosol] + Ammonium [cytosol]. Ammonia ireversible transport (periplasm), encoded by WP_073014746.1.
- H+ [extracellular space] + Nitrate [extracellular space] -> H+ [cytosol] + Nitrate [cytosol]. Nitrate transport in via proton symport, encoded by WP_073008881.1.
- H+ [periplasm] + Undecaprenyl diphosphate galactose-rhamnose-mannose-abequose-acetyl [cytosol] -> H+ [cytosol] + Undecaprenyl diphosphate galactose-rhamnose-mannose-abequose-acetyl [periplasm]. O-antigen unit (O5) translocase, no gene assigned.
- Undecaprenyl diphosphate galactose-rhamnose-mannose-abequose-acetyl [periplasm] -> Undecaprenyl diphosphate galactose-rhamnose-mannose-abequose-acetyl [extracellular space]. O-antigen unit (O5) translocase, no gene assigned.
- Phthiocerol dimycocerosate A (Mtb) [cytosol] -> Phthiocerol dimycocerosate A (Mtb) [extracellular space]. Pdima translocase, no gene assigned.
- ATP [cytosol] + H2O [cytosol] + Phosphate [extracellular space] -> ADP [cytosol] + H+ [cytosol] + 2 Phosphate [cytosol]. Phosphate transport via ABC system (EC 3.6.3.27), encoded by WP_073009043.1 or (WP_073009035.1 and WP_073009037.1 and WP_073009040.1 and WP_073009043.1).
- 3 Sodium [extracellular space] + Phosphate [extracellular space] -> 3 Sodium [cytosol] + Phosphate [cytosol]. Phosphate transport in/out via three Na+ symporter, encoded by WP_073014105.1.
- ATP [cytosol] + H2O [cytosol] + Putrescine [extracellular space] -> ADP [cytosol] + H+ [cytosol] + Phosphate [cytosol] + Putrescine [cytosol]. Putrescine transport via ABC system (EC 3.6.3.31), encoded by (WP_073008429.1 and WP_073008431.1 and WP_073008433.1 and WP_073010739.1) or (WP_073014378.1 and WP_073014769.1 and WP_073015693.1 and WP_073015694.1) or (WP_073014769.1 and WP_073015384.1 and WP_073015694.1 and WP_084082207.1).
- ATP [cytosol] + H2O [cytosol] + L-Rhamnose [extracellular space] -> ADP [cytosol] + H+ [cytosol] + Phosphate [cytosol] + L-Rhamnose [cytosol]. L-rhamnose transport (ATP-dependent), encoded by WP_073008260.1 and WP_073008262.1 and WP_073008266.1 and WP_073009937.1 and WP_073010725.1.
- H+ [extracellular space] + Sulfate [extracellular space] -> H+ [cytosol] + Sulfate [cytosol]. Sulfate transport in via proton symport, encoded by WP_073007449.1 or WP_073009668.1 or WP_084081805.1.
- ATP [cytosol] + H2O [cytosol] + Spermidine [extracellular space] -> ADP [cytosol] + H+ [cytosol] + Phosphate [cytosol] + Spermidine [cytosol]. Spermidine transport via ABC system (EC 3.6.3.31), encoded by (WP_073014378.1 and WP_073014769.1 and WP_073015693.1 and WP_073015694.1) or (WP_073014769.1 and WP_073015384.1 and WP_073015694.1 and WP_084082207.1).
- Sulfur [extracellular space] <-> Sulfur [cytosol]. Sulfur diffusion, spontaneous (no gene).
- ATP [cytosol] + H2O [cytosol] + Sulfoacetate [extracellular space] -> ADP [cytosol] + H+ [cytosol] + Phosphate [cytosol] + Sulfoacetate [cytosol]. Sulfoacetate transport via ABC system, encoded by WP_073009167.1 and WP_073013881.1 and WP_073013945.1.
- ATP [cytosol] + H2O [cytosol] + Sulfate [extracellular space] -> ADP [cytosol] + H+ [cytosol] + Phosphate [cytosol] + Sulfate [cytosol]. Sulfate transport via ABC system (EC 3.6.3.25), encoded by WP_073007449.1.
- Succinate [cytosol] + L-tartrate [extracellular space] <-> L-tartrate [cytosol] + Succinate [extracellular space]. Tartrate/succinate antiporter, no gene assigned.
- ATP [cytosol] + H2O [cytosol] + Taurine [extracellular space] -> ADP [cytosol] + H+ [cytosol] + Phosphate [cytosol] + Taurine [cytosol]. Taurine transport via ABC system (EC 3.6.3.36), encoded by WP_073009167.1 and WP_073013881.1 and WP_073013945.1.
- ATP [cytosol] + H2O [cytosol] + Trehalose [extracellular space] -> ADP [cytosol] + H+ [cytosol] + Phosphate [cytosol] + Trehalose [cytosol]. Trehalose  transport via ABC system, encoded by WP_073007746.1 and WP_073015268.1 and WP_084082140.1.
- ATP [cytosol] + H2O [cytosol] + Thiosulfate [extracellular space] -> ADP [cytosol] + H+ [cytosol] + Phosphate [cytosol] + Thiosulfate [cytosol]. Thiosulfate transport via ABC system (EC 3.6.3.25), encoded by WP_073007449.1.
- H+ [extracellular space] + Uracil [extracellular space] -> H+ [cytosol] + Uracil [cytosol]. Uracil transport in via proton symport, encoded by WP_073012353.1.
- ATP [cytosol] + H2O [cytosol] + L-Valine [extracellular space] -> ADP [cytosol] + H+ [cytosol] + Phosphate [cytosol] + L-Valine [cytosol]. L-valine transport via ABC system, encoded by WP_073008316.1 and WP_073009586.1 and WP_073015274.1 and WP_073015275.1 and WP_073015278.1.
- ATP [cytosol] + H2O [cytosol] + D-Xylose [extracellular space] -> ADP [cytosol] + H+ [cytosol] + Phosphate [cytosol] + D-Xylose [cytosol]. D-xylose transport via ABC system, encoded by (WP_073007235.1 and WP_073013483.1 and WP_073013485.1) or (WP_073007746.1 and WP_073015268.1 and WP_084082140.1) or (WP_073008260.1 and WP_073008262.1 and WP_073008266.1 and WP_073009937.1 and WP_073010725.1).
- ATP [cytosol] + H2O [cytosol] + Zinc [extracellular space] -> ADP [cytosol] + H+ [cytosol] + Phosphate [cytosol] + Zinc [cytosol]. Zinc transport via ABC system (EC 3.6.3.5), encoded by WP_073014821.1.
- ATP [cytosol] + H2O [cytosol] + D-Ribose [extracellular space] -> ADP [cytosol] + H+ [cytosol] + Phosphate [cytosol] + D-Ribose [cytosol]. D-ribose transport via ABC system (EC 3.6.3.17), encoded by (WP_073007746.1 and WP_073015268.1 and WP_084082140.1) or (WP_073011278.1 and WP_073013348.1 and WP_073013868.1 and WP_073014231.1) or (WP_073013471.1 and WP_073013473.1 and WP_073013475.1 and WP_073013477.1).
- ATP [cytosol] + H2O [cytosol] + D-Ribose [cytosol] -> ADP [cytosol] + H+ [cytosol] + Phosphate [cytosol] + D-Ribose [extracellular space]. D ribose transport out via ABC system, encoded by WP_073011278.1 and WP_073013348.1 and WP_073013868.1 and WP_073014231.1.

Genes: WP_073010050.1, WP_073008316.1, WP_073009586.1, WP_073015274.1, WP_073015275.1, WP_073015278.1, WP_073011259.1, WP_073014966.1, WP_073014967.1, WP_073009167.1, WP_073013881.1, WP_073013945.1, WP_084082174.1, WP_073012865.1, WP_073014710.1, WP_073007834.1, WP_073013185.1, WP_073013231.1, WP_073007881.1, WP_073007662.1, WP_073014852.1, WP_084082042.1, WP_073013802.1, WP_073007746.1, WP_073015268.1, WP_084082140.1, WP_073014071.1, WP_073015020.1, WP_073015096.1, WP_073015019.1, WP_073015450.1, WP_073015451.1, WP_073015452.1, WP_084082192.1, WP_073012905.1, WP_073013318.1, WP_073013323.1, WP_084081948.1, WP_073007736.1, WP_073007739.1, WP_073007742.1, WP_073012408.1, WP_073014742.1, WP_073012242.1, WP_073009417.1, WP_073009419.1, WP_073009422.1, WP_073013852.1, WP_073015000.1, WP_084082020.1, WP_073009589.1, WP_073012101.1, WP_073012104.1, WP_073012107.1, WP_073012110.1, WP_073007595.1, WP_073011775.1, WP_084082005.1, WP_073014821.1, WP_073015549.1, WP_073014746.1, WP_073008881.1, WP_073009043.1, WP_073009035.1, WP_073009037.1, WP_073009040.1, WP_073014105.1, WP_073008429.1, WP_073008431.1, WP_073008433.1, WP_073010739.1, WP_073014378.1, WP_073014769.1, WP_073015693.1, WP_073015694.1, WP_073015384.1, WP_084082207.1, WP_073011278.1, WP_073013348.1, WP_073013868.1, WP_073014231.1, WP_073013471.1, WP_073013473.1, WP_073013475.1, WP_073013477.1, WP_073008260.1, WP_073008262.1, WP_073008266.1, WP_073009937.1, WP_073010725.1, WP_073007449.1, WP_073009668.1, WP_084081805.1, WP_073012353.1, WP_073007235.1, WP_073013483.1, WP_073013485.1